Methionine Metabolism in Stenotrophomonas ginsengisoli DSM 24757
Subsystem of EMBL GEMs Stenotrophomonas ginsengisoli DSM 24757, a genome-scale metabolic model of Stenotrophomonas ginsengisoli DSM 24757. It holds 14 reactions and 13 genes.
The model file names no subsystems; reactions are grouped by the subsystem or pathway that their identifiers have in BiGG, VMH, KEGG or MetaCyc, so a group may be only a fragment of its pathway.

1. Adenosylhomocysteinase, EC 3.3.1.1
   S-Adenosyl-L-homocysteine + H2O <-> Adenosine + L-Homocysteine  (cytosol)
   Genes: WP_057638288.1

2. Cystathionine beta synthase, EC 4.2.1.22
   L-Homocysteine + L-Serine -> L-Cystathionine + H2O  (cytosol)
   Genes: WP_057636326.1

3. Cystathionine g lyase, EC 4.4.1.1
   L-Cystathionine + H2O -> 2-Oxobutanoate + L-Cysteine + Ammonium  (cytosol)
   Genes: WP_057636352.1

4. O-succinylhomoserine lyase (L-cysteine), EC 2.5.1.48
   L-Cysteine + O-Succinyl-L-homoserine -> L-Cystathionine + H+ + Succinate  (cytosol)
   Genes: WP_057638768.1

5. Methionine synthase, EC 2.1.1.13
   5-Methyltetrahydrofolate + L-Homocysteine -> H+ + L-Methionine + 5,6,7,8-Tetrahydrofolate  (cytosol)
   Genes: WP_057638585.1

6. Methionine adenosyltransferase, EC 2.5.1.6
   ATP + H2O + L-Methionine -> S-Adenosyl-L-methionine + Phosphate + Diphosphate  (cytosol)
   Genes: WP_057638284.1

7. Methionine oxidation (spontaneous)
   Hydrogen peroxide + L-Methionine -> H2O + L-Methionine Sulfoxide  (cytosol)
   Genes: none (spontaneous)

8. L-methionine-S-oxide reductase, EC 1.8.4.14
   L-Methionine Sulfoxide + Reduced thioredoxin -> H2O + L-Methionine + Oxidized thioredoxin  (cytosol)
   Genes: (WP_057636935.1 and WP_057637829.1) or (WP_057637829.1 and WP_057637933.1)

9. Methionine oxidation 2 (spontaneous)
   Hydrogen peroxide + L-Methionine -> H2O + L-methionine-R-sulfoxide  (cytosol)
   Genes: none (spontaneous)

10. L-methionine-R-sulfoxide reductase, EC 1.8.4.14
   L-methionine-R-sulfoxide + Reduced thioredoxin -> H2O + L-Methionine + Oxidized thioredoxin  (cytosol)
   Genes: (WP_057636935.1 and WP_057638733.1) or (WP_057637933.1 and WP_057638733.1)

11. METS, EC 2.1.1.13
   5-Methyltetrahydrofolate + L-Homocysteine -> L-Methionine + 5,6,7,8-Tetrahydrofolate  (cytosol)
   Genes: WP_057638585.1

12. Homoserine O trans acetylase, EC 2.3.1.31
   Acetyl-CoA + L-Homoserine <-> Coenzyme A + O Acetyl L homoserine  (cytosol)
   Genes: WP_057637306.1 or WP_057638767.1

13. O acetylhomoserine  thiol  lyase, EC 2.5.1.49
   Hydrogen sulfide + O Acetyl L homoserine -> Acetate + H+ + L-Homocysteine  (cytosol)
   Genes: WP_057636377.1

14. Homoserine O-succinyltransferase, EC 2.3.1.46
   L-Homoserine + Succinyl-CoA -> Coenzyme A + O-Succinyl-L-homoserine  (cytosol)

Genes: WP_057638288.1, WP_057636377.1, WP_057636352.1, WP_057636326.1, WP_057637306.1, WP_057638767.1, WP_057638284.1, WP_057638585.1, WP_057636935.1, WP_057637829.1, WP_057637933.1, WP_057638733.1, WP_057638768.1